MapMan bin: Protein biosynthesis > aminoacyl-tRNA synthetase activities > phenylalanine-tRNA ligase heterodimer > subunit beta
Species: Oryza sativa Japonica Group
Database: MapMan bin assignment (MapMan store resource 541)
Identifier: 17.2.16.2
Parent bin: Protein biosynthesis > aminoacyl-tRNA synthetase activities > phenylalanine-tRNA ligase heterodimer

Genes assigned to this bin (1):
- LOC4339585 (phenylalanine--tRNA ligase beta subunit, cytoplasmic)
